Steroid biosynthesis in Culex quinquefasciatus
Subsystem of Path2Models BMID000000141277, a genome-scale metabolic model of Culex quinquefasciatus. It holds 10 reactions and 4 genes.
The model assigns no subsystems; reactions are grouped by the KEGG pathway of their KEGG reaction, so a group may be only a fragment of its pathway. Arrows are two-way because the pipeline did not curate directions.

reaction | equation | compartment | EC | gene rule | PMID
MNXR17343_i: R07493 | H(+) + 24-methylenecholesterol + NADPH ⇌ campesterol + NADP(+) | intracellular | 1.3.1.72 | CpipJ_CPIJ000670 | -
MNXR5471_i: cholesterol:NADP+ Delta24-oxidoreductase | H(+) + NADPH + desmosterol ⇌ cholesterol + NADP(+) | intracellular | 1.3.1.72 | CpipJ_CPIJ000670 | -
MNXR5661_i: Acyl-CoA:cholesterol O-acyltransferase | cholesterol + acyl-CoA ⇌ CoA + cholesterol ester | intracellular | 2.3.1.26 | CpipJ_CPIJ002959 | -
MNXR11345_i: R07507 | H(+) + NADPH + 7-dehydrodesmosterol ⇌ NADP(+) + cholesta-5,7-dien-3beta-ol | intracellular | 1.3.1.72 | CpipJ_CPIJ000670 | -
MNXR6046_i: lanosterol D24-reductase | H(+) + NADPH + 5alpha-cholesta-7,24-dien-3beta-ol ⇌ NADP(+) + 5alpha-cholest-7-en-3beta-ol | intracellular | 1.3.1.72 | CpipJ_CPIJ000670 | -
MNXR17345_i: R07498 | H(+) + zymosterol + NADPH ⇌ 5alpha-cholest-8-en-3beta-ol + NADP(+) | intracellular | 1.3.1.72 | CpipJ_CPIJ000670 | -
MNXR17346_i: R07499 | H(+) + NADPH + 14-demethyllanosterol ⇌ NADP(+) + 4,4-dimethyl-5α-cholesta-8-en-3-β-ol | intracellular | 1.3.1.72 | CpipJ_CPIJ000670 | -
MNXR11397_i: R07488 | H(+) + isofucosterol + NADPH ⇌ sitosterol + NADP(+) | intracellular | 1.3.1.70, 1.3.1.72 | CpipJ_CPIJ000670 | -
MNXR15403_i: lanosterol delta24-reductase | H(+) + lanosterol + NADPH ⇌ 24,25-dihydrolanosterol + NADP(+) | intracellular | 1.3.1.72 | CpipJ_CPIJ000670 | -
MNXR60427_i: R07509 | 4 H2O + 4α-carboxy-4β-methyl-5α-cholesta-8,24-dien-3β-ol + 3 NADP(+) ⇌ 2 H(+) + 3 dioxygen + 3 NADPH + 14-demethyllanosterol | intracellular | 1.14.13.72 | CpipJ_CPIJ017305 or CpipJ_CPIJ017306 | -

Genes: CpipJ_CPIJ000670, CpipJ_CPIJ017305, CpipJ_CPIJ017306, CpipJ_CPIJ002959